7,8-dihydroneopterin triphosphate biosynthesis in Candidatus Nitrospira inopinata

Class: Cofactor biosynthesis. Proteins placed by automatic annotation (unreviewed entries).

Sub-pathway: 7,8-dihydroneopterin triphosphate from GTP
Step 1 of 1: GTP cyclohydrolase I (EC 3.5.4.16). Genes: folE (NITINOP_0974, A0A0S4KRI1)
  GTP + H2O = 7,8-dihydroneopterin 3'-triphosphate + formate + H(+) [RHEA:17473]
